A KEGG organism pathway
Organism: Edwardsiella tarda (Prokaryotes > Bacteria > Enterobacteria > Edwardsiella)
The steps and any description are KEGG's general ones. This genome's genes are matched to them by orthology.

[Reactions]
- L-Aspartate => L-Asparagine. ATP + L-Aspartate + Ammonia <=> AMP + Diphosphate + L-Asparagine (R00483, EC 6.3.1.1). Catalysed by aspartate--ammonia ligase: ETAF_3181.
- L-Asparagine => L-Aspartate. L-Asparagine + H2O <=> L-Aspartate + Ammonia (R00485, EC 3.5.1.1). Catalysed by L-asparaginase: ETAF_1971, ETAF_1381.
- Dhurrin => (S)-4-Hydroxymandelonitrile. Dhurrin + H2O <=> (S)-4-Hydroxymandelonitrile + beta-D-Glucose (R10035, EC 3.2.1.21). Catalysed by beta-glucosidase: ETAF_0020, ETAF_2599, ETAF_2142.
- Glycine <=> L-Serine. 5,10-Methylenetetrahydrofolate + Glycine + H2O <=> Tetrahydrofolate + L-Serine (R00945, EC 2.1.2.1). Catalysed by glycine hydroxymethyltransferase: ETAF_2559.
- Prunasin => Mandelonitrile. Prunasin + H2O <=> Mandelonitrile + D-Glucose (R02558, EC 3.2.1.21). Catalysed by beta-glucosidase: ETAF_0020, ETAF_2599, ETAF_2142.
- Amygdalin => Prunasin. Prunasin + D-Glucose <=> Amygdalin + H2O (R02985, EC 3.2.1.21). Catalysed by beta-glucosidase: ETAF_0020, ETAF_2599, ETAF_2142.
- Lotaustralin => (2R)-2-Hydroxy-2-methylbutanenitrile. Lotaustralin + H2O <=> (2R)-2-Hydroxy-2-methylbutanenitrile + beta-D-Glucose (R10039, EC 3.2.1.21). Catalysed by beta-glucosidase: ETAF_0020, ETAF_2599, ETAF_2142.
- Linamarin => Acetone cyanohydrin. Linamarin + H2O <=> Acetone cyanohydrin + beta-D-Glucose (R10040, EC 3.2.1.21). Catalysed by beta-glucosidase: ETAF_0020, ETAF_2599, ETAF_2142.

The pathway described above: Cyanoamino acid metabolism - Edwardsiella tarda
KEGG pathway etd00460
Class: Metabolism > Metabolism of other amino acids
